MapMan bin: RNA processing > ribonuclease activities > RNA-dependent RNase P complex > component RPP21
Species: Malus domestica
Database: MapMan bin assignment (PLAZA 5.0)
Identifier: 16.6.3.7
Parent bin: RNA processing > ribonuclease activities > RNA-dependent RNase P complex

Genes assigned to this bin (2):
- MD07G1059600
- MD14G1104200
